Glutamate metabolism in Nocardioides massiliensis GD13
Subsystem of AGORA2 Nocardioides massiliensis GD13, a genome-scale metabolic model of Nocardioides massiliensis GD13, version 2.01. It holds 8 reactions and 13 genes.
Reactions are grouped by the subsystem they have in other AGORA2 strains.

1. glutamate racemase (GLUR), EC 5.1.1.3
   D-Glutamate <-> L-glutamate  (cytoplasm)
   Genes: Nocardioides_massiliensis_GD13.RAST.CDS.3159
   MetaNetX MNXR31606

2. Glutamine Synthetase (GLNS), EC 6.3.1.2
   ATP + L-glutamate + Ammonium -> ADP + L-glutamine + H+ + phosphate  (cytoplasm)
   Genes: Nocardioides_massiliensis_GD13.RAST.CDS.3816 or Nocardioides_massiliensis_GD13.RAST.CDS.3067 or Nocardioides_massiliensis_GD13.RAST.CDS.2706
   Rhea 16172; KEGG R00253; MetaNetX MNXR100024

3. glutaminase (GLUN), EC 1.4.1.13, 1.4.7.1, 3.5.1.2, 3.5.1.38, 4.3.3.6, 6.3.4.2, 6.3.5.2, 6.3.5.4, 6.3.5.5
   L-glutamine + H2O -> L-glutamate + Ammonium  (cytoplasm)
   Genes: Nocardioides_massiliensis_GD13.RAST.CDS.289 or Nocardioides_massiliensis_GD13.RAST.CDS.1611 or Nocardioides_massiliensis_GD13.RAST.CDS.3815
   Rhea 15892; KEGG R00256; MetaNetX MNXR100030

4. glutamate dehydrogenase (NAD) (GLUDxi), EC 1.4.1.4
   L-glutamate + H2O + NAD+ -> 2-Oxoglutarate + H+ + NADH + Ammonium  (cytoplasm)
   Genes: Nocardioides_massiliensis_GD13.RAST.CDS.783 or Nocardioides_massiliensis_GD13.RAST.CDS.1061
   MetaNetX MNXR82979

5. glutamate dehydrogenase (NADP) (GLUDy), EC 1.4.1.4
   L-glutamate + H2O + NADP+ <-> 2-Oxoglutarate + H+ + NADPH + Ammonium  (cytoplasm)
   Genes: Nocardioides_massiliensis_GD13.RAST.CDS.4448
   MetaNetX MNXR82980

6. L-Glutamate:NADP+ oxidoreductase (transaminating) (GLUOX), EC 1.4.1.13
   2 L-glutamate + NADP+ <-> 2-Oxoglutarate + L-glutamine + H+ + NADPH  (cytoplasm)
   Genes: Nocardioides_massiliensis_GD13.RAST.CDS.1346 and Nocardioides_massiliensis_GD13.RAST.CDS.1345
   MetaNetX MNXR31609

7. 1-pyrroline-5-carboxylate dehydrogenase (P5CD), EC 1.5.1.12
   1-Pyrroline-5-carboxylate + 2 H2O + NAD+ -> L-glutamate + H+ + NADH  (cytoplasm)
   Genes: Nocardioides_massiliensis_GD13.RAST.CDS.2235
   MetaNetX MNXR69619

8. 1-pyrroline-5-carboxylate dehydrogenase (PUTA3), EC 1.5.1.12
   L-Glutamate 5-semialdehyde + H2O + NAD+ -> L-glutamate + 2 H+ + NADH  (cytoplasm)
   Genes: Nocardioides_massiliensis_GD13.RAST.CDS.2235
   MetaNetX MNXR32297